KEGG_SPLICING_FACTOR_3A_SUBUNIT_2
Populus trichocarpa, PlantGSEA

splicing factor 3A subunit 2

Genes (1):
- Potri.006G121300
